Adenosylcobalamin biosynthesis in Saccharomonospora glauca K62

Class: Cofactor biosynthesis. Proteins placed by automatic annotation (unreviewed entries).

Sub-pathway: cob(II)yrinate a,c-diamide from precorrin-2 (aerobic route)
Step 9 of 10: hydrogenobyrinic acid a,c-diamide synthase (glutamine-hydrolyzing) (EC 6.3.5.9). Genes: cobB (SacglDRAFT_00928, I1CYU1)
  hydrogenobyrinate + 2 L-glutamine + 2 ATP + 2 H2O = hydrogenobyrinate a,c-diamide + 2 L-glutamate + 2 ADP + 2 phosphate + 2 H(+) [RHEA:12544]

Sub-pathway: adenosylcobalamin from cob(II)yrinate a,c-diamide
Step 2 of 7: corrinoid adenosyltransferase (EC 2.5.1.17). Genes: SacglDRAFT_03337 (I1D5H4)
  2 cob(II)alamin + reduced [electron-transfer flavoprotein] + 2 ATP = 2 adenosylcob(III)alamin + 2 triphosphate + oxidized [electron-transfer flavoprotein] + 3 H(+) [RHEA:28671]
  2 cob(II)yrinate a,c diamide + reduced [electron-transfer flavoprotein] + 2 ATP = 2 adenosylcob(III)yrinate a,c-diamide + 2 triphosphate + oxidized [electron-transfer flavoprotein] + 3 H(+) [RHEA:11528]
Step 5 of 7: adenosylcobinamide-phosphate guanylyltransferase (EC 2.7.7.62); adenosylcobinamide kinase (EC 2.7.1.156). Genes: SacglDRAFT_00930 (I1CYU3)
  adenosylcob(III)inamide phosphate + GTP + H(+) = adenosylcob(III)inamide-GDP + diphosphate [RHEA:22712]
  adenosylcob(III)inamide + ATP = adenosylcob(III)inamide phosphate + ADP + H(+) [RHEA:15769]
  adenosylcob(III)inamide + GTP = adenosylcob(III)inamide phosphate + GDP + H(+) [RHEA:15765]
Step 7 of 7: adenosylcobinamide-GDP ribazoletransferase (EC 2.7.8.26). Genes: cobS (SacglDRAFT_00929, I1CYU2)
  alpha-ribazole + adenosylcob(III)inamide-GDP = adenosylcob(III)alamin + GMP + H(+) [RHEA:16049]
  alpha-ribazole 5'-phosphate + adenosylcob(III)inamide-GDP = adenosylcob(III)alamin 5'-phosphate + GMP + H(+) [RHEA:23560]

Not placed at a step:
Other members. Genes: cobD (SacglDRAFT_00765, I1CYD7)
